A KEGG organism pathway
Organism: Brachybacterium huguangmaarense (Prokaryotes > Bacteria > Actinomycetota > Brachybacterium)
Projected from a reference pathway through KEGG orthologs, so not all of it need apply to this organism.

Reactions
  UDP-N-acetyl-alpha-D-glucosamine => UDP-N-acetyl-3-(1-carboxyvinyl)-D-glucosamine. Phosphoenolpyruvate + UDP-N-acetyl-alpha-D-glucosamine <=> UDP-N-acetyl-3-(1-carboxyvinyl)-D-glucosamine + Orthophosphate (R00660, EC 2.5.1.7). Catalysed by UDP-N-acetylglucosamine 1-carboxyvinyltransferase: murA (BRM3_10570).
  UDP-N-acetyl-3-(1-carboxyvinyl)-D-glucosamine => UDP-N-acetylmuramate. UDP-N-acetylmuramate + NAD+ <=> UDP-N-acetyl-3-(1-carboxyvinyl)-D-glucosamine + NADH + H+ (R03191, EC 1.3.1.98). Catalysed by UDP-N-acetylmuramate dehydrogenase: BRM3_08295.
  UDP-N-acetylmuramate => UDP-N-acetylmuramoyl-L-alanine. ATP + UDP-N-acetylmuramate + L-Alanine <=> ADP + Orthophosphate + UDP-N-acetylmuramoyl-L-alanine (R03193, EC 6.3.2.8). Catalysed by UDP-N-acetylmuramate--alanine ligase: murC (BRM3_07870).
  UDP-N-acetylmuramoyl-L-alanine => UDP-N-acetylmuramoyl-L-alanyl-D-glutamate. ATP + UDP-N-acetylmuramoyl-L-alanine + D-Glutamate <=> ADP + Orthophosphate + UDP-N-acetylmuramoyl-L-alanyl-D-glutamate (R02783, EC 6.3.2.9). Catalysed by UDP-N-acetylmuramoylalanine--D-glutamate ligase: murD (BRM3_07855).
  UDP-N-acetylmuramoyl-L-alanyl-gamma-D-glutamyl-L-lysine + D-Alanyl-D-alanine => UDPMurNAc(oyl-L-Ala-D-gamma-Glu-L-Lys-D-Ala-D-Ala). ATP + UDP-N-acetylmuramoyl-L-alanyl-gamma-D-glutamyl-L-lysine + D-Alanyl-D-alanine <=> ADP + Orthophosphate + UDPMurNAc(oyl-L-Ala-D-gamma-Glu-L-Lys-D-Ala-D-Ala) (R04573, EC 6.3.2.10). Catalysed by UDP-N-acetylmuramoyl-tripeptide--D-alanyl-D-alanine ligase: BRM3_07845.
  UDPMurNAc(oyl-L-Ala-D-gamma-Glu-L-Lys-D-Ala-D-Ala) + di-trans,poly-cis-Undecaprenyl phosphate => MurAc(oyl-L-Ala-D-gamma-Glu-L-Lys-D-Ala-D-Ala)-diphospho-undecaprenol. UDPMurNAc(oyl-L-Ala-D-gamma-Glu-L-Lys-D-Ala-D-Ala) + di-trans,poly-cis-Undecaprenyl phosphate <=> UMP + MurAc(oyl-L-Ala-D-gamma-Glu-L-Lys-D-Ala-D-Ala)-diphospho-undecaprenol (R05629, EC 2.7.8.13). Catalysed by phospho-N-acetylmuramoyl-pentapeptide-transferase: mraY (BRM3_07850).
  MurAc(oyl-L-Ala-D-gamma-Glu-L-Lys-D-Ala-D-Ala)-diphospho-undecaprenol => Undecaprenyl-diphospho-N-acetylmuramoyl-(N-acetylglucosamine)-L-alanyl-gamma-D-glutamyl-L-lysyl-D-alanyl-D-alanine. MurAc(oyl-L-Ala-D-gamma-Glu-L-Lys-D-Ala-D-Ala)-diphospho-undecaprenol + UDP-N-acetyl-alpha-D-glucosamine <=> Undecaprenyl-diphospho-N-acetylmuramoyl-(N-acetylglucosamine)-L-alanyl-gamma-D-glutamyl-L-lysyl-D-alanyl-D-alanine + UDP (R05662, EC 2.4.1.227). Catalysed by UDP-N-acetylglucosamine--N-acetylmuramyl-(pentapeptide) pyrophosphoryl-undecaprenol N-acetylglucosamine transferase: murG (BRM3_07865).
  UDP-N-acetylmuramoyl-L-alanyl-D-glutamate => UDP-N-acetylmuramoyl-L-alanyl-gamma-D-glutamyl-meso-2,6-diaminopimelate. ATP + UDP-N-acetylmuramoyl-L-alanyl-D-glutamate + meso-2,6-Diaminoheptanedioate <=> ADP + Orthophosphate + UDP-N-acetylmuramoyl-L-alanyl-gamma-D-glutamyl-meso-2,6-diaminopimelate (R02788, EC 6.3.2.13). Catalysed by UDP-N-acetylmuramoyl-L-alanyl-D-glutamate--2,6-diaminopimelate ligase: BRM3_07840.
  UDP-N-acetylmuramoyl-L-alanyl-gamma-D-glutamyl-meso-2,6-diaminopimelate + D-Alanyl-D-alanine => UDP-N-acetylmuramoyl-L-alanyl-D-glutamyl-6-carboxy-L-lysyl-D-alanyl-D-alanine. ATP + UDP-N-acetylmuramoyl-L-alanyl-gamma-D-glutamyl-meso-2,6-diaminopimelate + D-Alanyl-D-alanine <=> ADP + Orthophosphate + UDP-N-acetylmuramoyl-L-alanyl-D-glutamyl-6-carboxy-L-lysyl-D-alanyl-D-alanine (R04617, EC 6.3.2.10). Catalysed by UDP-N-acetylmuramoyl-tripeptide--D-alanyl-D-alanine ligase: BRM3_07845.
  UDP-N-acetylmuramoyl-L-alanyl-D-glutamyl-6-carboxy-L-lysyl-D-alanyl-D-alanine + di-trans,poly-cis-Undecaprenyl phosphate => Undecaprenyl-diphospho-N-acetylmuramoyl-L-alanyl-D-glutamyl-meso-2,6-diaminopimeloyl-D-alanyl-D-alanine. UDP-N-acetylmuramoyl-L-alanyl-D-glutamyl-6-carboxy-L-lysyl-D-alanyl-D-alanine + di-trans,poly-cis-Undecaprenyl phosphate <=> UMP + Undecaprenyl-diphospho-N-acetylmuramoyl-L-alanyl-D-glutamyl-meso-2,6-diaminopimeloyl-D-alanyl-D-alanine (R05630, EC 2.7.8.13). Catalysed by phospho-N-acetylmuramoyl-pentapeptide-transferase: mraY.
  Undecaprenyl-diphospho-N-acetylmuramoyl-L-alanyl-D-glutamyl-meso-2,6-diaminopimeloyl-D-alanyl-D-alanine => Undecaprenyl-diphospho-N-acetylmuramoyl-(N-acetylglucosamine)-L-alanyl-D-glutamyl-meso-2,6-diaminopimeloyl-D-alanyl-D-alanine. Undecaprenyl-diphospho-N-acetylmuramoyl-L-alanyl-D-glutamyl-meso-2,6-diaminopimeloyl-D-alanyl-D-alanine + UDP-N-acetyl-alpha-D-glucosamine <=> Undecaprenyl-diphospho-N-acetylmuramoyl-(N-acetylglucosamine)-L-alanyl-D-glutamyl-meso-2,6-diaminopimeloyl-D-alanyl-D-alanine + UDP (R05032, EC 2.4.1.227). Catalysed by UDP-N-acetylglucosamine--N-acetylmuramyl-(pentapeptide) pyrophosphoryl-undecaprenol N-acetylglucosamine transferase: murG.
  UDP-N-acetyl-3-(1-carboxyvinyl)-D-glucosamine => UDP-N-acetylmuramate. UDP-N-acetylmuramate + NADP+ <=> UDP-N-acetyl-3-(1-carboxyvinyl)-D-glucosamine + NADPH + H+ (R03192, EC 1.3.1.98). Catalysed by UDP-N-acetylmuramate dehydrogenase: BRM3_08295.
  D-Alanine <=> D-Alanyl-D-alanine. ATP + 2 D-Alanine <=> ADP + Orthophosphate + D-Alanyl-D-alanine (R01150, EC 6.3.2.4). Catalysed by D-alanine-D-alanine ligase: BRM3_10590.
  trans,trans-Farnesyl diphosphate => di-trans,poly-cis-Undecaprenyl diphosphate. trans,trans-Farnesyl diphosphate + 8 Isopentenyl diphosphate <=> di-trans,poly-cis-Undecaprenyl diphosphate + 8 Diphosphate (R06447, EC 2.5.1.31). Catalysed by undecaprenyl diphosphate synthase: BRM3_11220.
  di-trans,poly-cis-Undecaprenyl diphosphate => di-trans,poly-cis-Undecaprenyl phosphate. di-trans,poly-cis-Undecaprenyl diphosphate + H2O <=> di-trans,poly-cis-Undecaprenyl phosphate + Orthophosphate (R05627, EC 3.6.1.27). Catalysed by undecaprenyl-diphosphatase: BRM3_03355, BRM3_11860.

Other genes on the map
  BRM3_05625: penicillin-binding protein 2 [K05364]

Name of this pathway: Peptidoglycan biosynthesis - Brachybacterium huguangmaarense
KEGG pathway bhq00550
Class: Metabolism > Glycan biosynthesis and metabolism
